Organism: Capsella rubella
Source: PlantRegMap
Method: promoter scan with the factor's binding motif, no further support

Genes with the motif in their promoter (496):
Carubv10010778m.g, Carubv10019939m.g, Carubv10010148m.g, Carubv10024193m.g, Carubv10000089m.g, Carubv10026103m.g, Carubv10017588m.g, Carubv10025355m.g, Carubv10011627m.g, Carubv10012136m.g, Carubv10017113m.g, Carubv10004186m.g, Carubv10020894m.g, Carubv10025989m.g, Carubv10002466m.g, Carubv10023121m.g, Carubv10013494m.g, Carubv10021376m.g, Carubv10021526m.g, Carubv10024658m.g, Carubv10010742m.g, Carubv10010877m.g, Carubv10022035m.g, Carubv10018483m.g, Carubv10002323m.g,
Carubv10023312m.g, Carubv10012972m.g, Carubv10024190m.g, Carubv10014921m.g, Carubv10020319m.g, Carubv10026528m.g, Carubv10027961m.g, Carubv10023657m.g, Carubv10011649m.g, Carubv10024103m.g, Carubv10006008m.g, Carubv10012406m.g, Carubv10024610m.g, Carubv10007566m.g, Carubv10012030m.g, Carubv10028155m.g, Carubv10011540m.g, Carubv10015549m.g, Carubv10019285m.g, Carubv10011058m.g, Carubv10023044m.g, Carubv10025036m.g, Carubv10006200m.g, Carubv10011084m.g, Carubv10025575m.g,
Carubv10026895m.g, Carubv10019139m.g, Carubv10015327m.g, Carubv10014116m.g, Carubv10016344m.g, Carubv10003271m.g, Carubv10001603m.g, Carubv10018140m.g, Carubv10007965m.g, Carubv10009389m.g, Carubv10019616m.g, Carubv10026178m.g, Carubv10021513m.g, Carubv10028078m.g, Carubv10024575m.g, Carubv10010549m.g, Carubv10017764m.g, Carubv10008267m.g, Carubv10004376m.g, Carubv10006835m.g, Carubv10024337m.g, Carubv10018598m.g, Carubv10019990m.g, Carubv10019617m.g, Carubv10023443m.g,
Carubv10008692m.g, Carubv10013010m.g, Carubv10004999m.g, Carubv10014741m.g, Carubv10025755m.g, Carubv10008590m.g, Carubv10012034m.g, Carubv10009534m.g, Carubv10016037m.g, Carubv10019853m.g, Carubv10005730m.g, Carubv10018695m.g, Carubv10022362m.g, Carubv10014769m.g, Carubv10007183m.g, Carubv10005626m.g, Carubv10003189m.g, Carubv10006925m.g, Carubv10026277m.g, Carubv10005587m.g, Carubv10001119m.g, Carubv10003544m.g, Carubv10008887m.g, Carubv10020803m.g, Carubv10000700m.g,
Carubv10006928m.g, Carubv10028588m.g, Carubv10023381m.g, Carubv10025912m.g, Carubv10023026m.g, Carubv10027898m.g, Carubv10015445m.g, Carubv10022841m.g, Carubv10027161m.g, Carubv10023551m.g, Carubv10007373m.g, Carubv10007264m.g, Carubv10026685m.g, Carubv10019301m.g, Carubv10025222m.g, Carubv10022449m.g, Carubv10006765m.g, Carubv10005240m.g, Carubv10013509m.g, Carubv10003107m.g, Carubv10028317m.g, Carubv10012198m.g, Carubv10019450m.g, Carubv10002338m.g, Carubv10003285m.g,
Carubv10013948m.g, Carubv10026013m.g, Carubv10002604m.g, Carubv10028660m.g, Carubv10001416m.g, Carubv10012270m.g, Carubv10021918m.g, Carubv10025306m.g, Carubv10012018m.g, Carubv10024100m.g, Carubv10016977m.g, Carubv10010605m.g, Carubv10009956m.g, Carubv10021772m.g, Carubv10003031m.g, Carubv10006541m.g, Carubv10022491m.g, Carubv10010237m.g, Carubv10003030m.g, Carubv10005453m.g, Carubv10015287m.g, Carubv10014968m.g, Carubv10004737m.g, Carubv10025155m.g, Carubv10014952m.g,
Carubv10000981m.g, Carubv10018347m.g, Carubv10017727m.g, Carubv10006004m.g, Carubv10015539m.g, Carubv10006917m.g, Carubv10022194m.g, Carubv10026455m.g, Carubv10016904m.g, Carubv10000895m.g, Carubv10015138m.g, Carubv10016908m.g, Carubv10015388m.g, Carubv10011936m.g, Carubv10015047m.g, Carubv10007096m.g, Carubv10014551m.g, Carubv10005812m.g, Carubv10006359m.g, Carubv10002312m.g, Carubv10015248m.g, Carubv10008341m.g, Carubv10026766m.g, Carubv10007222m.g, Carubv10011136m.g,
Carubv10000377m.g, Carubv10016981m.g, Carubv10021104m.g, Carubv10010284m.g, Carubv10006771m.g, Carubv10012946m.g, Carubv10020343m.g, Carubv10007076m.g, Carubv10003832m.g, Carubv10012244m.g, Carubv10019080m.g, Carubv10024291m.g, Carubv10000159m.g, Carubv10019419m.g, Carubv10022779m.g, Carubv10019278m.g, Carubv10012784m.g, Carubv10003106m.g, Carubv10012339m.g, Carubv10015993m.g, Carubv10010609m.g, Carubv10001396m.g, Carubv10027237m.g, Carubv10008898m.g, Carubv10005727m.g,
Carubv10025580m.g, Carubv10023332m.g, Carubv10020336m.g, Carubv10021578m.g, Carubv10021143m.g, Carubv10017542m.g, Carubv10004099m.g, Carubv10015009m.g, Carubv10026161m.g, Carubv10003831m.g, Carubv10009673m.g, Carubv10016917m.g, Carubv10001448m.g, Carubv10001432m.g, Carubv10019102m.g, Carubv10027446m.g, Carubv10024090m.g, Carubv10015078m.g, Carubv10023727m.g, Carubv10018620m.g, Carubv10006462m.g, Carubv10000287m.g, Carubv10011865m.g, Carubv10018087m.g, Carubv10013038m.g,
Carubv10012560m.g, Carubv10002234m.g, Carubv10000435m.g, Carubv10023215m.g, Carubv10011133m.g, Carubv10009148m.g, Carubv10000523m.g, Carubv10010846m.g, Carubv10001317m.g, Carubv10004609m.g, Carubv10010880m.g, Carubv10014001m.g, Carubv10023157m.g, Carubv10011867m.g, Carubv10019433m.g, Carubv10021994m.g, Carubv10009383m.g, Carubv10019439m.g, Carubv10027531m.g, Carubv10007430m.g, Carubv10023439m.g, Carubv10010383m.g, Carubv10013505m.g, Carubv10023974m.g, Carubv10003688m.g,
Carubv10027617m.g, Carubv10011211m.g, Carubv10020280m.g, Carubv10004856m.g, Carubv10011075m.g, Carubv10012928m.g, Carubv10007375m.g, Carubv10002397m.g, Carubv10016154m.g, Carubv10015387m.g, Carubv10010635m.g, Carubv10005422m.g, Carubv10010126m.g, Carubv10028178m.g, Carubv10022908m.g, Carubv10010926m.g, Carubv10022988m.g, Carubv10006635m.g, Carubv10027972m.g, Carubv10026998m.g, Carubv10022810m.g, Carubv10024979m.g, Carubv10004510m.g, Carubv10016715m.g, Carubv10018014m.g,
Carubv10014226m.g, Carubv10027676m.g, Carubv10011015m.g, Carubv10025760m.g, Carubv10017178m.g, Carubv10025472m.g, Carubv10017710m.g, Carubv10019151m.g, Carubv10024451m.g, Carubv10002162m.g, Carubv10007340m.g, Carubv10002154m.g, Carubv10008631m.g, Carubv10017930m.g, Carubv10017874m.g, Carubv10023693m.g, Carubv10024865m.g, Carubv10023554m.g, Carubv10002965m.g, Carubv10002352m.g, Carubv10017880m.g, Carubv10001192m.g, Carubv10028495m.g, Carubv10010167m.g, Carubv10004722m.g,
Carubv10022292m.g, Carubv10001419m.g, Carubv10005494m.g, Carubv10012702m.g, Carubv10021393m.g, Carubv10019185m.g, Carubv10020928m.g, Carubv10024059m.g, Carubv10013149m.g, Carubv10016527m.g, Carubv10002211m.g, Carubv10010304m.g, Carubv10020711m.g, Carubv10008707m.g, Carubv10010444m.g, Carubv10011589m.g, Carubv10003505m.g, Carubv10008720m.g, Carubv10013474m.g, Carubv10004848m.g, Carubv10015685m.g, Carubv10017509m.g, Carubv10017939m.g, Carubv10024505m.g, Carubv10007950m.g,
Carubv10014994m.g, Carubv10005469m.g, Carubv10000046m.g, Carubv10007297m.g, Carubv10021504m.g, Carubv10011518m.g, Carubv10018561m.g, Carubv10024288m.g, Carubv10007180m.g, Carubv10015204m.g, Carubv10027590m.g, Carubv10026147m.g, Carubv10000337m.g, Carubv10026032m.g, Carubv10021234m.g, Carubv10014230m.g, Carubv10016583m.g, Carubv10020572m.g, Carubv10003434m.g, Carubv10000248m.g, Carubv10020999m.g, Carubv10013883m.g, Carubv10011922m.g, Carubv10022278m.g, Carubv10018558m.g,
Carubv10017140m.g, Carubv10014976m.g, Carubv10000154m.g, Carubv10022594m.g, Carubv10023901m.g, Carubv10004175m.g, Carubv10009732m.g, Carubv10013827m.g, Carubv10002347m.g, Carubv10003324m.g, Carubv10024823m.g, Carubv10000780m.g, Carubv10003018m.g, Carubv10025447m.g, Carubv10022043m.g, Carubv10024829m.g, Carubv10004187m.g, Carubv10002440m.g, Carubv10023404m.g, Carubv10019015m.g, Carubv10002773m.g, Carubv10006233m.g, Carubv10026653m.g, Carubv10011513m.g, Carubv10004572m.g,
Carubv10016152m.g, Carubv10026219m.g, Carubv10005544m.g, Carubv10027057m.g, Carubv10008761m.g, Carubv10006466m.g, Carubv10026477m.g, Carubv10013179m.g, Carubv10005235m.g, Carubv10014949m.g, Carubv10021253m.g, Carubv10005590m.g, Carubv10002982m.g, Carubv10011602m.g, Carubv10002510m.g, Carubv10000923m.g, Carubv10005992m.g, Carubv10000647m.g, Carubv10002611m.g, Carubv10025471m.g, Carubv10008204m.g, Carubv10025865m.g, Carubv10000119m.g, Carubv10010044m.g, Carubv10002265m.g,
Carubv10023408m.g, Carubv10020966m.g, Carubv10025596m.g, Carubv10021386m.g, Carubv10011918m.g, Carubv10004349m.g, Carubv10018028m.g, Carubv10012093m.g, Carubv10019051m.g, Carubv10008817m.g, Carubv10019357m.g, Carubv10022954m.g, Carubv10019013m.g, Carubv10019659m.g, Carubv10012701m.g, Carubv10002708m.g, Carubv10027999m.g, Carubv10007778m.g, Carubv10018814m.g, Carubv10015604m.g, Carubv10026092m.g, Carubv10014566m.g, Carubv10028410m.g, Carubv10012820m.g, Carubv10010909m.g,
Carubv10022416m.g, Carubv10001387m.g, Carubv10006443m.g, Carubv10003840m.g, Carubv10025828m.g, Carubv10020264m.g, Carubv10021361m.g, Carubv10007319m.g, Carubv10004481m.g, Carubv10009691m.g, Carubv10008105m.g, Carubv10021287m.g, Carubv10014071m.g, Carubv10011509m.g, Carubv10012253m.g, Carubv10018271m.g, Carubv10027287m.g, Carubv10022897m.g, Carubv10005932m.g, Carubv10021264m.g, Carubv10027649m.g, Carubv10026245m.g, Carubv10006301m.g, Carubv10000805m.g, Carubv10009343m.g,
Carubv10002571m.g, Carubv10009978m.g, Carubv10020681m.g, Carubv10025875m.g, Carubv10006757m.g, Carubv10019103m.g, Carubv10007951m.g, Carubv10026935m.g, Carubv10024384m.g, Carubv10020617m.g, Carubv10018373m.g, Carubv10027897m.g, Carubv10012411m.g, Carubv10013491m.g, Carubv10004724m.g, Carubv10016015m.g, Carubv10026804m.g, Carubv10012261m.g, Carubv10024543m.g, Carubv10024690m.g, Carubv10004011m.g, Carubv10005362m.g, Carubv10021046m.g, Carubv10002227m.g, Carubv10020417m.g,
Carubv10011628m.g, Carubv10014775m.g, Carubv10013754m.g, Carubv10019194m.g, Carubv10027485m.g, Carubv10003022m.g, Carubv10026444m.g, Carubv10009669m.g, Carubv10028480m.g, Carubv10003604m.g, Carubv10017753m.g, Carubv10007270m.g, Carubv10025327m.g, Carubv10015740m.g, Carubv10012388m.g, Carubv10012202m.g, Carubv10026353m.g, Carubv10023155m.g, Carubv10019808m.g, Carubv10025944m.g, Carubv10006391m.g

Regulon: Carubv10024251m.g targets
